AMP biosynthesis via de novo pathway in Mariniplasma anaerobium

Class: Purine metabolism. Proteins placed by automatic annotation (unreviewed entries).

Sub-pathway: AMP from IMP
Step 1 of 2: adenylosuccinate synthase (EC 6.3.4.4). Genes: purA (MPAN_011070, A0A7U9THS7)
  IMP + L-aspartate + GTP = N(6)-(1,2-dicarboxyethyl)-AMP + GDP + phosphate + 2 H(+) [RHEA:15753]
Step 2 of 2: adenylosuccinate lyase (EC 4.3.2.2). Genes: purB (MPAN_011060, A0A7U9TH59)
  N(6)-(1,2-dicarboxyethyl)-AMP = fumarate + AMP [RHEA:16853]
  (2S)-2-[5-amino-1-(5-phospho-beta-D-ribosyl)imidazole-4-carboxamido]succinate = 5-amino-1-(5-phospho-beta-D-ribosyl)imidazole-4-carboxamide + fumarate [RHEA:23920]
